Cc02_g37000 targets (part 1 of 5)
Coffea canephora, PlantRegMap

Method: promoter scan with the factor's binding motif, no further support

Genes with the motif in their promoter (10654):
Cc00_g00020, Cc00_g00030, Cc00_g00060, Cc00_g00130, Cc00_g00210, Cc00_g00240, Cc00_g00300, Cc00_g00330, Cc00_g00350, Cc00_g00420, Cc00_g00440, Cc00_g00450, Cc00_g00460, Cc00_g00470, Cc00_g00480, Cc00_g00560, Cc00_g00600, Cc00_g00700, Cc00_g00730, Cc00_g00790, Cc00_g00880, Cc00_g00900, Cc00_g00910, Cc00_g00960, Cc00_g00980,
Cc00_g00990, Cc00_g01020, Cc00_g01050, Cc00_g01070, Cc00_g01090, Cc00_g01110, Cc00_g01140, Cc00_g01190, Cc00_g01200, Cc00_g01210, Cc00_g01220, Cc00_g01310, Cc00_g01320, Cc00_g01360, Cc00_g01480, Cc00_g01500, Cc00_g01520, Cc00_g01530, Cc00_g01550, Cc00_g01570, Cc00_g01580, Cc00_g01590, Cc00_g01610, Cc00_g01750, Cc00_g01760,
Cc00_g01840, Cc00_g01850, Cc00_g01860, Cc00_g01900, Cc00_g02000, Cc00_g02020, Cc00_g02030, Cc00_g02040, Cc00_g02050, Cc00_g02070, Cc00_g02080, Cc00_g02100, Cc00_g02120, Cc00_g02150, Cc00_g02180, Cc00_g02190, Cc00_g02220, Cc00_g02230, Cc00_g02240, Cc00_g02250, Cc00_g02270, Cc00_g02280, Cc00_g02290, Cc00_g02300, Cc00_g02330,
Cc00_g02360, Cc00_g02400, Cc00_g02410, Cc00_g02460, Cc00_g02470, Cc00_g02480, Cc00_g02500, Cc00_g02510, Cc00_g02540, Cc00_g02590, Cc00_g02670, Cc00_g02680, Cc00_g02710, Cc00_g02730, Cc00_g02740, Cc00_g02750, Cc00_g02780, Cc00_g02790, Cc00_g02800, Cc00_g02820, Cc00_g02890, Cc00_g02910, Cc00_g02930, Cc00_g02940, Cc00_g02990,
Cc00_g03060, Cc00_g03080, Cc00_g03090, Cc00_g03100, Cc00_g03160, Cc00_g03210, Cc00_g03230, Cc00_g03240, Cc00_g03260, Cc00_g03280, Cc00_g03310, Cc00_g03340, Cc00_g03370, Cc00_g03380, Cc00_g03390, Cc00_g03420, Cc00_g03440, Cc00_g03480, Cc00_g03530, Cc00_g03540, Cc00_g03570, Cc00_g03600, Cc00_g03640, Cc00_g03650, Cc00_g03660,
Cc00_g03780, Cc00_g03790, Cc00_g03820, Cc00_g03850, Cc00_g03870, Cc00_g03880, Cc00_g03890, Cc00_g03900, Cc00_g03930, Cc00_g03960, Cc00_g04060, Cc00_g04090, Cc00_g04120, Cc00_g04130, Cc00_g04150, Cc00_g04210, Cc00_g04220, Cc00_g04260, Cc00_g04280, Cc00_g04290, Cc00_g04300, Cc00_g04320, Cc00_g04370, Cc00_g04390, Cc00_g04400,
Cc00_g04410, Cc00_g04450, Cc00_g04640, Cc00_g04660, Cc00_g04680, Cc00_g04700, Cc00_g04720, Cc00_g04780, Cc00_g04800, Cc00_g04840, Cc00_g04850, Cc00_g04860, Cc00_g04870, Cc00_g04900, Cc00_g05030, Cc00_g05050, Cc00_g05070, Cc00_g05100, Cc00_g05130, Cc00_g05170, Cc00_g05180, Cc00_g05190, Cc00_g05200, Cc00_g05220, Cc00_g05280,
Cc00_g05330, Cc00_g05360, Cc00_g05370, Cc00_g05380, Cc00_g05390, Cc00_g05400, Cc00_g05410, Cc00_g05430, Cc00_g05530, Cc00_g05570, Cc00_g05580, Cc00_g05590, Cc00_g05610, Cc00_g05620, Cc00_g05640, Cc00_g05660, Cc00_g05690, Cc00_g05710, Cc00_g05750, Cc00_g05780, Cc00_g05840, Cc00_g05860, Cc00_g05880, Cc00_g05890, Cc00_g05910,
Cc00_g05940, Cc00_g06020, Cc00_g06030, Cc00_g06050, Cc00_g06090, Cc00_g06100, Cc00_g06150, Cc00_g06170, Cc00_g06190, Cc00_g06210, Cc00_g06230, Cc00_g06240, Cc00_g06290, Cc00_g06300, Cc00_g06310, Cc00_g06340, Cc00_g06380, Cc00_g06430, Cc00_g06440, Cc00_g06460, Cc00_g06470, Cc00_g06500, Cc00_g06510, Cc00_g06540, Cc00_g06580,
Cc00_g06650, Cc00_g06680, Cc00_g06690, Cc00_g06760, Cc00_g06770, Cc00_g06790, Cc00_g06800, Cc00_g06850, Cc00_g06860, Cc00_g06870, Cc00_g06880, Cc00_g06900, Cc00_g06920, Cc00_g06970, Cc00_g06990, Cc00_g07010, Cc00_g07020, Cc00_g07040, Cc00_g07070, Cc00_g07110, Cc00_g07120, Cc00_g07140, Cc00_g07150, Cc00_g07170, Cc00_g07180,
Cc00_g07200, Cc00_g07240, Cc00_g07260, Cc00_g07280, Cc00_g07300, Cc00_g07320, Cc00_g07400, Cc00_g07420, Cc00_g07450, Cc00_g07480, Cc00_g07490, Cc00_g07520, Cc00_g07530, Cc00_g07560, Cc00_g07580, Cc00_g07600, Cc00_g07610, Cc00_g07650, Cc00_g07670, Cc00_g07690, Cc00_g07700, Cc00_g07720, Cc00_g07740, Cc00_g07790, Cc00_g07830,
Cc00_g07840, Cc00_g07880, Cc00_g07890, Cc00_g07930, Cc00_g07960, Cc00_g07970, Cc00_g07990, Cc00_g08000, Cc00_g08010, Cc00_g08030, Cc00_g08050, Cc00_g08070, Cc00_g08080, Cc00_g08120, Cc00_g08130, Cc00_g08140, Cc00_g08160, Cc00_g08180, Cc00_g08200, Cc00_g08230, Cc00_g08270, Cc00_g08280, Cc00_g08360, Cc00_g08480, Cc00_g08490,
Cc00_g08580, Cc00_g08610, Cc00_g08670, Cc00_g08750, Cc00_g08790, Cc00_g08820, Cc00_g08830, Cc00_g08860, Cc00_g08890, Cc00_g08900, Cc00_g08950, Cc00_g08960, Cc00_g08970, Cc00_g08990, Cc00_g09010, Cc00_g09040, Cc00_g09060, Cc00_g09070, Cc00_g09090, Cc00_g09130, Cc00_g09140, Cc00_g09190, Cc00_g09200, Cc00_g09230, Cc00_g09260,
Cc00_g09270, Cc00_g09280, Cc00_g09290, Cc00_g09300, Cc00_g09390, Cc00_g09410, Cc00_g09440, Cc00_g09470, Cc00_g09480, Cc00_g09500, Cc00_g09520, Cc00_g09540, Cc00_g09560, Cc00_g09580, Cc00_g09630, Cc00_g09730, Cc00_g09790, Cc00_g09840, Cc00_g09850, Cc00_g09990, Cc00_g10020, Cc00_g10050, Cc00_g10060, Cc00_g10070, Cc00_g10140,
Cc00_g10210, Cc00_g10230, Cc00_g10270, Cc00_g10300, Cc00_g10370, Cc00_g10380, Cc00_g10390, Cc00_g10410, Cc00_g10460, Cc00_g10480, Cc00_g10550, Cc00_g10580, Cc00_g10590, Cc00_g10670, Cc00_g10750, Cc00_g10760, Cc00_g10770, Cc00_g10780, Cc00_g10790, Cc00_g10800, Cc00_g10850, Cc00_g10870, Cc00_g10910, Cc00_g10950, Cc00_g10970,
Cc00_g10980, Cc00_g10990, Cc00_g11020, Cc00_g11060, Cc00_g11080, Cc00_g11100, Cc00_g11120, Cc00_g11160, Cc00_g11170, Cc00_g11210, Cc00_g11230, Cc00_g11270, Cc00_g11300, Cc00_g11310, Cc00_g11330, Cc00_g11340, Cc00_g11360, Cc00_g11390, Cc00_g11410, Cc00_g11480, Cc00_g11490, Cc00_g11520, Cc00_g11590, Cc00_g11610, Cc00_g11620,
Cc00_g11630, Cc00_g11690, Cc00_g11720, Cc00_g11730, Cc00_g11740, Cc00_g11770, Cc00_g11810, Cc00_g11820, Cc00_g11830, Cc00_g11840, Cc00_g11860, Cc00_g11890, Cc00_g12040, Cc00_g12060, Cc00_g12090, Cc00_g12130, Cc00_g12140, Cc00_g12170, Cc00_g12180, Cc00_g12220, Cc00_g12230, Cc00_g12240, Cc00_g12250, Cc00_g12260, Cc00_g12310,
Cc00_g12340, Cc00_g12370, Cc00_g12390, Cc00_g12400, Cc00_g12410, Cc00_g12440, Cc00_g12470, Cc00_g12640, Cc00_g12690, Cc00_g12720, Cc00_g12740, Cc00_g12770, Cc00_g12800, Cc00_g12820, Cc00_g12830, Cc00_g12850, Cc00_g12880, Cc00_g12910, Cc00_g12960, Cc00_g12990, Cc00_g13070, Cc00_g13110, Cc00_g13120, Cc00_g13130, Cc00_g13140,
Cc00_g13210, Cc00_g13250, Cc00_g13270, Cc00_g13300, Cc00_g13310, Cc00_g13320, Cc00_g13340, Cc00_g13350, Cc00_g13380, Cc00_g13420, Cc00_g13470, Cc00_g13480, Cc00_g13490, Cc00_g13500, Cc00_g13520, Cc00_g13540, Cc00_g13590, Cc00_g13630, Cc00_g13650, Cc00_g13720, Cc00_g13760, Cc00_g13830, Cc00_g13850, Cc00_g13890, Cc00_g13900,
Cc00_g13920, Cc00_g13930, Cc00_g13940, Cc00_g13950, Cc00_g13960, Cc00_g13970, Cc00_g13990, Cc00_g14000, Cc00_g14030, Cc00_g14070, Cc00_g14110, Cc00_g14120, Cc00_g14150, Cc00_g14170, Cc00_g14440, Cc00_g14450, Cc00_g14490, Cc00_g14550, Cc00_g14590, Cc00_g14600, Cc00_g14610, Cc00_g14620, Cc00_g14630, Cc00_g14660, Cc00_g14680,
Cc00_g14760, Cc00_g14770, Cc00_g14800, Cc00_g14860, Cc00_g14870, Cc00_g14930, Cc00_g14960, Cc00_g14970, Cc00_g15080, Cc00_g15090, Cc00_g15100, Cc00_g15110, Cc00_g15120, Cc00_g15130, Cc00_g15150, Cc00_g15180, Cc00_g15240, Cc00_g15250, Cc00_g15280, Cc00_g15300, Cc00_g15320, Cc00_g15370, Cc00_g15380, Cc00_g15410, Cc00_g15430,
Cc00_g15510, Cc00_g15520, Cc00_g15530, Cc00_g15580, Cc00_g15610, Cc00_g15680, Cc00_g15700, Cc00_g15730, Cc00_g15800, Cc00_g15830, Cc00_g15850, Cc00_g15890, Cc00_g15910, Cc00_g15930, Cc00_g15950, Cc00_g15970, Cc00_g15980, Cc00_g15990, Cc00_g16060, Cc00_g16090, Cc00_g16160, Cc00_g16190, Cc00_g16200, Cc00_g16210, Cc00_g16290,
Cc00_g16300, Cc00_g16340, Cc00_g16350, Cc00_g16430, Cc00_g16470, Cc00_g16480, Cc00_g16520, Cc00_g16530, Cc00_g16650, Cc00_g16670, Cc00_g16690, Cc00_g16700, Cc00_g16740, Cc00_g16760, Cc00_g16780, Cc00_g16890, Cc00_g16910, Cc00_g16920, Cc00_g16960, Cc00_g17030, Cc00_g17040, Cc00_g17050, Cc00_g17120, Cc00_g17180, Cc00_g17200,
Cc00_g17220, Cc00_g17250, Cc00_g17330, Cc00_g17350, Cc00_g17360, Cc00_g17370, Cc00_g17380, Cc00_g17400, Cc00_g17420, Cc00_g17450, Cc00_g17460, Cc00_g17480, Cc00_g17530, Cc00_g17610, Cc00_g17630, Cc00_g17670, Cc00_g17690, Cc00_g17810, Cc00_g17830, Cc00_g17860, Cc00_g17870, Cc00_g17900, Cc00_g17960, Cc00_g18040, Cc00_g18050,
Cc00_g18070, Cc00_g18110, Cc00_g18120, Cc00_g18260, Cc00_g18270, Cc00_g18290, Cc00_g18300, Cc00_g18340, Cc00_g18360, Cc00_g18370, Cc00_g18400, Cc00_g18410, Cc00_g18420, Cc00_g18470, Cc00_g18480, Cc00_g18500, Cc00_g18510, Cc00_g18520, Cc00_g18590, Cc00_g18600, Cc00_g18610, Cc00_g18620, Cc00_g18630, Cc00_g18670, Cc00_g18690,
Cc00_g18710, Cc00_g18720, Cc00_g18750, Cc00_g18760, Cc00_g18780, Cc00_g18810, Cc00_g18820, Cc00_g18830, Cc00_g18870, Cc00_g18880, Cc00_g18900, Cc00_g18920, Cc00_g18950, Cc00_g19040, Cc00_g19050, Cc00_g19090, Cc00_g19100, Cc00_g19150, Cc00_g19220, Cc00_g19230, Cc00_g19250, Cc00_g19290, Cc00_g19330, Cc00_g19340, Cc00_g19350,
Cc00_g19360, Cc00_g19380, Cc00_g19390, Cc00_g19450, Cc00_g19470, Cc00_g19560, Cc00_g19570, Cc00_g19590, Cc00_g19600, Cc00_g19610, Cc00_g19630, Cc00_g19700, Cc00_g19710, Cc00_g19720, Cc00_g19800, Cc00_g19820, Cc00_g19850, Cc00_g19860, Cc00_g19900, Cc00_g19930, Cc00_g19940, Cc00_g19980, Cc00_g20050, Cc00_g20070, Cc00_g20090,
Cc00_g20100, Cc00_g20240, Cc00_g20260, Cc00_g20280, Cc00_g20300, Cc00_g20310, Cc00_g20350, Cc00_g20360, Cc00_g20380, Cc00_g20390, Cc00_g20410, Cc00_g20460, Cc00_g20510, Cc00_g20570, Cc00_g20590, Cc00_g20600, Cc00_g20650, Cc00_g20750, Cc00_g20760, Cc00_g20770, Cc00_g20790, Cc00_g20800, Cc00_g20810, Cc00_g20840, Cc00_g20860,
Cc00_g20890, Cc00_g20900, Cc00_g20910, Cc00_g20940, Cc00_g20970, Cc00_g20990, Cc00_g21000, Cc00_g21030, Cc00_g21040, Cc00_g21100, Cc00_g21110, Cc00_g21150, Cc00_g21190, Cc00_g21200, Cc00_g21210, Cc00_g21350, Cc00_g21380, Cc00_g21500, Cc00_g21510, Cc00_g21530, Cc00_g21540, Cc00_g21570, Cc00_g21610, Cc00_g21650, Cc00_g21700,
Cc00_g21710, Cc00_g21740, Cc00_g21750, Cc00_g21770, Cc00_g21780, Cc00_g21790, Cc00_g21820, Cc00_g21840, Cc00_g21860, Cc00_g21880, Cc00_g21950, Cc00_g21960, Cc00_g21980, Cc00_g21990, Cc00_g22090, Cc00_g22120, Cc00_g22130, Cc00_g22160, Cc00_g22210, Cc00_g22220, Cc00_g22240, Cc00_g22250, Cc00_g22270, Cc00_g22300, Cc00_g22320,
Cc00_g22390, Cc00_g22440, Cc00_g22470, Cc00_g22480, Cc00_g22540, Cc00_g22550, Cc00_g22610, Cc00_g22690, Cc00_g22720, Cc00_g22770, Cc00_g22810, Cc00_g22830, Cc00_g22840, Cc00_g22850, Cc00_g22880, Cc00_g22890, Cc00_g22900, Cc00_g22950, Cc00_g22960, Cc00_g22990, Cc00_g23020, Cc00_g23030, Cc00_g23040, Cc00_g23080, Cc00_g23100,
Cc00_g23120, Cc00_g23200, Cc00_g23290, Cc00_g23310, Cc00_g23380, Cc00_g23390, Cc00_g23430, Cc00_g23510, Cc00_g23540, Cc00_g23570, Cc00_g23580, Cc00_g23590, Cc00_g23640, Cc00_g23650, Cc00_g23660, Cc00_g23690, Cc00_g23710, Cc00_g23780, Cc00_g23790, Cc00_g23810, Cc00_g23820, Cc00_g23850, Cc00_g23880, Cc00_g23890, Cc00_g23900,
Cc00_g24040, Cc00_g24070, Cc00_g24080, Cc00_g24120, Cc00_g24130, Cc00_g24140, Cc00_g24190, Cc00_g24210, Cc00_g24220, Cc00_g24230, Cc00_g24250, Cc00_g24300, Cc00_g24380, Cc00_g24430, Cc00_g24450, Cc00_g24460, Cc00_g24480, Cc00_g24490, Cc00_g24500, Cc00_g24520, Cc00_g24540, Cc00_g24590, Cc00_g24600, Cc00_g24620, Cc00_g24630,
Cc00_g24650, Cc00_g24680, Cc00_g24730, Cc00_g24740, Cc00_g24760, Cc00_g24790, Cc00_g24870, Cc00_g24890, Cc00_g24920, Cc00_g24930, Cc00_g24960, Cc00_g24970, Cc00_g25000, Cc00_g25020, Cc00_g25030, Cc00_g25050, Cc00_g25060, Cc00_g25070, Cc00_g25100, Cc00_g25120, Cc00_g25290, Cc00_g25350, Cc00_g25370, Cc00_g25380, Cc00_g25410,
Cc00_g25420, Cc00_g25430, Cc00_g25440, Cc00_g25460, Cc00_g25510, Cc00_g25530, Cc00_g25540, Cc00_g25560, Cc00_g25630, Cc00_g25670, Cc00_g25730, Cc00_g25740, Cc00_g25800, Cc00_g25810, Cc00_g25820, Cc00_g25840, Cc00_g25900, Cc00_g25930, Cc00_g25950, Cc00_g25990, Cc00_g26000, Cc00_g26030, Cc00_g26060, Cc00_g26080, Cc00_g26120,
Cc00_g26180, Cc00_g26190, Cc00_g26210, Cc00_g26260, Cc00_g26270, Cc00_g26370, Cc00_g26380, Cc00_g26420, Cc00_g26490, Cc00_g26500, Cc00_g26520, Cc00_g26580, Cc00_g26620, Cc00_g26630, Cc00_g26670, Cc00_g26730, Cc00_g26770, Cc00_g26800, Cc00_g26820, Cc00_g26870, Cc00_g27000, Cc00_g27010, Cc00_g27060, Cc00_g27100, Cc00_g27110,
Cc00_g27120, Cc00_g27140, Cc00_g27210, Cc00_g27250, Cc00_g27280, Cc00_g27300, Cc00_g27330, Cc00_g27340, Cc00_g27370, Cc00_g27380, Cc00_g27420, Cc00_g27450, Cc00_g27490, Cc00_g27500, Cc00_g27510, Cc00_g27540, Cc00_g27560, Cc00_g27580, Cc00_g27610, Cc00_g27630, Cc00_g27640, Cc00_g27740, Cc00_g27750, Cc00_g27760, Cc00_g27780,
Cc00_g27790, Cc00_g27830, Cc00_g27910, Cc00_g27930, Cc00_g27950, Cc00_g27990, Cc00_g28000, Cc00_g28100, Cc00_g28130, Cc00_g28220, Cc00_g28240, Cc00_g28270, Cc00_g28340, Cc00_g28350, Cc00_g28360, Cc00_g28370, Cc00_g28390, Cc00_g28430, Cc00_g28480, Cc00_g28530, Cc00_g28540, Cc00_g28560, Cc00_g28590, Cc00_g28620, Cc00_g28640,
Cc00_g28680, Cc00_g28700, Cc00_g28710, Cc00_g28780, Cc00_g28830, Cc00_g28850, Cc00_g28870, Cc00_g28890, Cc00_g28900, Cc00_g29000, Cc00_g29050, Cc00_g29120, Cc00_g29160, Cc00_g29180, Cc00_g29190, Cc00_g29200, Cc00_g29240, Cc00_g29250, Cc00_g29270, Cc00_g29310, Cc00_g29320, Cc00_g29340, Cc00_g29380, Cc00_g29400, Cc00_g29420,
Cc00_g29430, Cc00_g29500, Cc00_g29520, Cc00_g29550, Cc00_g29580, Cc00_g29590, Cc00_g29670, Cc00_g29680, Cc00_g29730, Cc00_g29760, Cc00_g29840, Cc00_g29850, Cc00_g29880, Cc00_g29890, Cc00_g29950, Cc00_g29980, Cc00_g30010, Cc00_g30030, Cc00_g30040, Cc00_g30050, Cc00_g30080, Cc00_g30120, Cc00_g30140, Cc00_g30160, Cc00_g30170,
Cc00_g30210, Cc00_g30310, Cc00_g30330, Cc00_g30380, Cc00_g30390, Cc00_g30400, Cc00_g30440, Cc00_g30480, Cc00_g30490, Cc00_g30530, Cc00_g30570, Cc00_g30600, Cc00_g30640, Cc00_g30690, Cc00_g30750, Cc00_g30770, Cc00_g30800, Cc00_g30810, Cc00_g30820, Cc00_g30840, Cc00_g30880, Cc00_g30900, Cc00_g30930, Cc00_g30940, Cc00_g31020,
Cc00_g31030, Cc00_g31060, Cc00_g31070, Cc00_g31080, Cc00_g31100, Cc00_g31150, Cc00_g31170, Cc00_g31240, Cc00_g31290, Cc00_g31350, Cc00_g31380, Cc00_g31400, Cc00_g31410, Cc00_g31420, Cc00_g31430, Cc00_g31500, Cc00_g31530, Cc00_g31540, Cc00_g31570, Cc00_g31590, Cc00_g31600, Cc00_g31610, Cc00_g31620, Cc00_g31630, Cc00_g31640,
Cc00_g31660, Cc00_g31680, Cc00_g31690, Cc00_g31730, Cc00_g31810, Cc00_g31820, Cc00_g31830, Cc00_g31880, Cc00_g32030, Cc00_g32040, Cc00_g32060, Cc00_g32080, Cc00_g32110, Cc00_g32160, Cc00_g32180, Cc00_g32200, Cc00_g32290, Cc00_g32310, Cc00_g32340, Cc00_g32400, Cc00_g32410, Cc00_g32420, Cc00_g32440, Cc00_g32460, Cc00_g32470,
Cc00_g32520, Cc00_g32600, Cc00_g32690, Cc00_g32710, Cc00_g32730, Cc00_g32750, Cc00_g32760, Cc00_g32770, Cc00_g32780, Cc00_g32790, Cc00_g32810, Cc00_g32870, Cc00_g32910, Cc00_g32950, Cc00_g32960, Cc00_g33020, Cc00_g33080, Cc00_g33110, Cc00_g33120, Cc00_g33140, Cc00_g33170, Cc00_g33180, Cc00_g33190, Cc00_g33210, Cc00_g33240,
Cc00_g33260, Cc00_g33270, Cc00_g33320, Cc00_g33450, Cc00_g33460, Cc00_g33500, Cc00_g33510, Cc00_g33520, Cc00_g33530, Cc00_g33590, Cc00_g33610, Cc00_g33630, Cc00_g33660, Cc00_g33680, Cc00_g33690, Cc00_g33730, Cc00_g33760, Cc00_g33770, Cc00_g33810, Cc00_g33820, Cc00_g33860, Cc00_g33990, Cc00_g34130, Cc00_g34190, Cc00_g34210,
Cc00_g34230, Cc00_g34280, Cc00_g34290, Cc00_g34300, Cc00_g34330, Cc00_g34380, Cc00_g34400, Cc00_g34420, Cc00_g34460, Cc00_g34500, Cc00_g34540, Cc00_g34580, Cc00_g34600, Cc00_g34680, Cc00_g34840, Cc00_g34860, Cc00_g34870, Cc00_g35010, Cc00_g35040, Cc00_g35060, Cc00_g35150, Cc00_g35160, Cc00_g35200, Cc00_g35260, Cc00_g35270,
Cc00_g35310, Cc00_g35330, Cc00_g35370, Cc00_g35440, Cc00_g35470, Cc00_g35530, Cc00_g35550, Cc00_g35600, Cc00_g35720, Cc00_g35840, Cc00_g35860, Cc00_g35910, Cc00_g35940, Cc00_g35980, Cc00_g35990, Cc00_g36030, Cc01_g00020, Cc01_g00040, Cc01_g00060, Cc01_g00070, Cc01_g00080, Cc01_g00100, Cc01_g00110, Cc01_g00130, Cc01_g00170,
Cc01_g00180, Cc01_g00200, Cc01_g00220, Cc01_g00230, Cc01_g00250, Cc01_g00270, Cc01_g00280, Cc01_g00310, Cc01_g00360, Cc01_g00410, Cc01_g00560, Cc01_g00590, Cc01_g00600, Cc01_g00650, Cc01_g00660, Cc01_g00720, Cc01_g00760, Cc01_g00780, Cc01_g00820, Cc01_g00860, Cc01_g00870, Cc01_g00960, Cc01_g00970, Cc01_g00980, Cc01_g00990,
Cc01_g01010, Cc01_g01020, Cc01_g01030, Cc01_g01040, Cc01_g01050, Cc01_g01060, Cc01_g01160, Cc01_g01170, Cc01_g01180, Cc01_g01210, Cc01_g01300, Cc01_g01340, Cc01_g01350, Cc01_g01400, Cc01_g01410, Cc01_g01460, Cc01_g01530, Cc01_g01570, Cc01_g01620, Cc01_g01650, Cc01_g01750, Cc01_g01770, Cc01_g01810, Cc01_g01870, Cc01_g01920,
Cc01_g02030, Cc01_g02060, Cc01_g02080, Cc01_g02120, Cc01_g02230, Cc01_g02310, Cc01_g02320, Cc01_g02430, Cc01_g02450, Cc01_g02460, Cc01_g02470, Cc01_g02480, Cc01_g02500, Cc01_g02510, Cc01_g02520, Cc01_g02550, Cc01_g02660, Cc01_g02680, Cc01_g02860, Cc01_g02870, Cc01_g02900, Cc01_g02980, Cc01_g03030, Cc01_g03040, Cc01_g03070,
Cc01_g03080, Cc01_g03120, Cc01_g03170, Cc01_g03180, Cc01_g03200, Cc01_g03240, Cc01_g03260, Cc01_g03300, Cc01_g03340, Cc01_g03350, Cc01_g03360, Cc01_g03400, Cc01_g03430, Cc01_g03480, Cc01_g03520, Cc01_g03560, Cc01_g03580, Cc01_g03590, Cc01_g03610, Cc01_g03620, Cc01_g03640, Cc01_g03700, Cc01_g03810, Cc01_g03840, Cc01_g03870,
Cc01_g03920, Cc01_g03930, Cc01_g03940, Cc01_g03960, Cc01_g04000, Cc01_g04010, Cc01_g04060, Cc01_g04070, Cc01_g04120, Cc01_g04200, Cc01_g04210, Cc01_g04220, Cc01_g04240, Cc01_g04260, Cc01_g04290, Cc01_g04330, Cc01_g04340, Cc01_g04360, Cc01_g04370, Cc01_g04440, Cc01_g04460, Cc01_g04490, Cc01_g04530, Cc01_g04540, Cc01_g04570,
Cc01_g04590, Cc01_g04600, Cc01_g04620, Cc01_g04630, Cc01_g04640, Cc01_g04690, Cc01_g04720, Cc01_g04730, Cc01_g04740, Cc01_g04780, Cc01_g04890, Cc01_g04910, Cc01_g04950, Cc01_g04980, Cc01_g05060, Cc01_g05070, Cc01_g05110, Cc01_g05160, Cc01_g05180, Cc01_g05310, Cc01_g05320, Cc01_g05330, Cc01_g05340, Cc01_g05360, Cc01_g05380,
Cc01_g05520, Cc01_g05540, Cc01_g05550, Cc01_g05570, Cc01_g05600, Cc01_g05610, Cc01_g05680, Cc01_g05690, Cc01_g05720, Cc01_g05760, Cc01_g05810, Cc01_g05820, Cc01_g05860, Cc01_g05900, Cc01_g05980, Cc01_g05990, Cc01_g06000, Cc01_g06050, Cc01_g06080, Cc01_g06100, Cc01_g06110, Cc01_g06120, Cc01_g06130, Cc01_g06140, Cc01_g06150,
Cc01_g06160, Cc01_g06180, Cc01_g06200, Cc01_g06220, Cc01_g06230, Cc01_g06260, Cc01_g06280, Cc01_g06300, Cc01_g06320, Cc01_g06340, Cc01_g06350, Cc01_g06360, Cc01_g06400, Cc01_g06410, Cc01_g06430, Cc01_g06440, Cc01_g06460, Cc01_g06480, Cc01_g06490, Cc01_g06520, Cc01_g06530, Cc01_g06560, Cc01_g06570, Cc01_g06580, Cc01_g06630,
Cc01_g06660, Cc01_g06670, Cc01_g06720, Cc01_g06740, Cc01_g06770, Cc01_g06780, Cc01_g06800, Cc01_g06840, Cc01_g06850, Cc01_g06860, Cc01_g06870, Cc01_g06910, Cc01_g06920, Cc01_g06930, Cc01_g06990, Cc01_g07030, Cc01_g07090, Cc01_g07100, Cc01_g07120, Cc01_g07150, Cc01_g07160, Cc01_g07170, Cc01_g07180, Cc01_g07270, Cc01_g07300,
Cc01_g07320, Cc01_g07330, Cc01_g07340, Cc01_g07360, Cc01_g07420, Cc01_g07430, Cc01_g07440, Cc01_g07500, Cc01_g07530, Cc01_g07540, Cc01_g07580, Cc01_g07640, Cc01_g07650, Cc01_g07660, Cc01_g07670, Cc01_g07710, Cc01_g07760, Cc01_g07770, Cc01_g07780, Cc01_g07800, Cc01_g07810, Cc01_g07820, Cc01_g07830, Cc01_g07840, Cc01_g07850,
Cc01_g07860, Cc01_g07890, Cc01_g07900, Cc01_g07910, Cc01_g07930, Cc01_g07950, Cc01_g07960, Cc01_g07980, Cc01_g07990, Cc01_g08020, Cc01_g08030, Cc01_g08050, Cc01_g08070, Cc01_g08160, Cc01_g08170, Cc01_g08180, Cc01_g08200, Cc01_g08280, Cc01_g08290, Cc01_g08300, Cc01_g08310, Cc01_g08330, Cc01_g08340, Cc01_g08420, Cc01_g08480,
Cc01_g08510, Cc01_g08520, Cc01_g08530, Cc01_g08540, Cc01_g08550, Cc01_g08590, Cc01_g08620, Cc01_g08640, Cc01_g08650, Cc01_g08700, Cc01_g08710, Cc01_g08730, Cc01_g08740, Cc01_g08750, Cc01_g08760, Cc01_g08770, Cc01_g08800, Cc01_g08810, Cc01_g08820, Cc01_g08840, Cc01_g08850, Cc01_g08870, Cc01_g08890, Cc01_g08930, Cc01_g08960,
Cc01_g08980, Cc01_g09000, Cc01_g09010, Cc01_g09020, Cc01_g09060, Cc01_g09070, Cc01_g09080, Cc01_g09110, Cc01_g09120, Cc01_g09260, Cc01_g09290, Cc01_g09310, Cc01_g09340, Cc01_g09380, Cc01_g09410, Cc01_g09430, Cc01_g09470, Cc01_g09510, Cc01_g09530, Cc01_g09570, Cc01_g09580, Cc01_g09620, Cc01_g09670, Cc01_g09720, Cc01_g09740,
Cc01_g09760, Cc01_g09780, Cc01_g09810, Cc01_g09880, Cc01_g09890, Cc01_g09910, Cc01_g09920, Cc01_g09940, Cc01_g09960, Cc01_g09980, Cc01_g10040, Cc01_g10070, Cc01_g10190, Cc01_g10220, Cc01_g10230, Cc01_g10240, Cc01_g10250, Cc01_g10320, Cc01_g10330, Cc01_g10370, Cc01_g10410, Cc01_g10420, Cc01_g10430, Cc01_g10450, Cc01_g10490,
Cc01_g10500, Cc01_g10520, Cc01_g10570, Cc01_g10580, Cc01_g10590, Cc01_g10600, Cc01_g10630, Cc01_g10680, Cc01_g10700, Cc01_g10760, Cc01_g10770, Cc01_g10780, Cc01_g10790, Cc01_g10810, Cc01_g10830, Cc01_g10870, Cc01_g10890, Cc01_g10930, Cc01_g10940, Cc01_g10950, Cc01_g10980, Cc01_g10990, Cc01_g11010, Cc01_g11020, Cc01_g11060,
Cc01_g11100, Cc01_g11150, Cc01_g11170, Cc01_g11190, Cc01_g11200, Cc01_g11270, Cc01_g11280, Cc01_g11310, Cc01_g11340, Cc01_g11350, Cc01_g11370, Cc01_g11380, Cc01_g11400, Cc01_g11410, Cc01_g11440, Cc01_g11450, Cc01_g11470, Cc01_g11500, Cc01_g11510, Cc01_g11530, Cc01_g11550, Cc01_g11560, Cc01_g11580, Cc01_g11630, Cc01_g11650,
Cc01_g11660, Cc01_g11670, Cc01_g11680, Cc01_g11690, Cc01_g11700, Cc01_g11710, Cc01_g11720, Cc01_g11750, Cc01_g11780, Cc01_g11800, Cc01_g11820, Cc01_g11840, Cc01_g11850, Cc01_g11860, Cc01_g11870, Cc01_g11900, Cc01_g11910, Cc01_g11940, Cc01_g11970, Cc01_g11990, Cc01_g12000, Cc01_g12010, Cc01_g12030, Cc01_g12060, Cc01_g12100,
Cc01_g12130, Cc01_g12140, Cc01_g12150, Cc01_g12170, Cc01_g12180, Cc01_g12200, Cc01_g12210, Cc01_g12230, Cc01_g12250, Cc01_g12260, Cc01_g12280, Cc01_g12290, Cc01_g12310, Cc01_g12380, Cc01_g12450, Cc01_g12490, Cc01_g12510, Cc01_g12560, Cc01_g12580, Cc01_g12590, Cc01_g12630, Cc01_g12640, Cc01_g12680, Cc01_g12690, Cc01_g12710,
Cc01_g12720, Cc01_g12730, Cc01_g12800, Cc01_g12810, Cc01_g12840, Cc01_g12880, Cc01_g12890, Cc01_g12920, Cc01_g12930, Cc01_g12940, Cc01_g12950, Cc01_g12960, Cc01_g12970, Cc01_g12990, Cc01_g13000, Cc01_g13020, Cc01_g13030, Cc01_g13040, Cc01_g13050, Cc01_g13060, Cc01_g13070, Cc01_g13100, Cc01_g13190, Cc01_g13210, Cc01_g13250,
Cc01_g13260, Cc01_g13270, Cc01_g13280, Cc01_g13290, Cc01_g13340, Cc01_g13350, Cc01_g13360, Cc01_g13410, Cc01_g13450, Cc01_g13460, Cc01_g13470, Cc01_g13480, Cc01_g13490, Cc01_g13510, Cc01_g13550, Cc01_g13560, Cc01_g13590, Cc01_g13600, Cc01_g13610, Cc01_g13660, Cc01_g13670, Cc01_g13680, Cc01_g13690, Cc01_g13730, Cc01_g13750,
Cc01_g13760, Cc01_g13770, Cc01_g13790, Cc01_g13800, Cc01_g13810, Cc01_g13830, Cc01_g13850, Cc01_g13880, Cc01_g13900, Cc01_g13910, Cc01_g13930, Cc01_g13950, Cc01_g13970, Cc01_g14020, Cc01_g14030, Cc01_g14080, Cc01_g14100, Cc01_g14120, Cc01_g14140, Cc01_g14160, Cc01_g14190, Cc01_g14220, Cc01_g14250, Cc01_g14260, Cc01_g14290,
Cc01_g14300, Cc01_g14320, Cc01_g14330, Cc01_g14360, Cc01_g14370, Cc01_g14380, Cc01_g14390, Cc01_g14420, Cc01_g14430, Cc01_g14450, Cc01_g14460, Cc01_g14470, Cc01_g14510, Cc01_g14530, Cc01_g14540, Cc01_g14550, Cc01_g14570, Cc01_g14580, Cc01_g14600, Cc01_g14610, Cc01_g14620, Cc01_g14640, Cc01_g14650, Cc01_g14660, Cc01_g14670,
Cc01_g14680, Cc01_g14710, Cc01_g14720, Cc01_g14780, Cc01_g14790, Cc01_g14820, Cc01_g14830, Cc01_g14840, Cc01_g14880, Cc01_g14890, Cc01_g14900, Cc01_g14910, Cc01_g14920, Cc01_g14950, Cc01_g14960, Cc01_g15000, Cc01_g15010, Cc01_g15060, Cc01_g15070, Cc01_g15110, Cc01_g15120, Cc01_g15130, Cc01_g15160, Cc01_g15180, Cc01_g15190,
Cc01_g15200, Cc01_g15220, Cc01_g15260, Cc01_g15280, Cc01_g15290, Cc01_g15310, Cc01_g15320, Cc01_g15330, Cc01_g15360, Cc01_g15370, Cc01_g15400, Cc01_g15410, Cc01_g15420, Cc01_g15440, Cc01_g15460, Cc01_g15480, Cc01_g15500, Cc01_g15510, Cc01_g15530, Cc01_g15540, Cc01_g15560, Cc01_g15580, Cc01_g15620, Cc01_g15640, Cc01_g15660,
Cc01_g15700, Cc01_g15710, Cc01_g15720, Cc01_g15730, Cc01_g15770, Cc01_g15780, Cc01_g15790, Cc01_g15820, Cc01_g15830, Cc01_g15840, Cc01_g15860, Cc01_g15890, Cc01_g15930, Cc01_g15940, Cc01_g15960, Cc01_g15970, Cc01_g15990, Cc01_g16000, Cc01_g16010, Cc01_g16020, Cc01_g16050, Cc01_g16100, Cc01_g16110, Cc01_g16120, Cc01_g16140,
Cc01_g16160, Cc01_g16170, Cc01_g16180, Cc01_g16190, Cc01_g16210, Cc01_g16230, Cc01_g16240, Cc01_g16270, Cc01_g16280, Cc01_g16320, Cc01_g16340, Cc01_g16360, Cc01_g16390, Cc01_g16400, Cc01_g16440, Cc01_g16450, Cc01_g16500, Cc01_g16510, Cc01_g16520, Cc01_g16530, Cc01_g16550, Cc01_g16560, Cc01_g16570, Cc01_g16580, Cc01_g16660,
Cc01_g16670, Cc01_g16680, Cc01_g16690, Cc01_g16710, Cc01_g16730, Cc01_g16740, Cc01_g16760, Cc01_g16770, Cc01_g16780, Cc01_g16790, Cc01_g16830, Cc01_g16840, Cc01_g16850, Cc01_g16860, Cc01_g16870, Cc01_g16880, Cc01_g16900, Cc01_g16910, Cc01_g16920, Cc01_g16930, Cc01_g16970, Cc01_g17010, Cc01_g17050, Cc01_g17060, Cc01_g17100,
Cc01_g17130, Cc01_g17140, Cc01_g17170, Cc01_g17180, Cc01_g17200, Cc01_g17210, Cc01_g17220, Cc01_g17230, Cc01_g17270, Cc01_g17290, Cc01_g17300, Cc01_g17310, Cc01_g17350, Cc01_g17360, Cc01_g17390, Cc01_g17410, Cc01_g17420, Cc01_g17430, Cc01_g17440, Cc01_g17450, Cc01_g17490, Cc01_g17500, Cc01_g17550, Cc01_g17560, Cc01_g17600,
Cc01_g17610, Cc01_g17620, Cc01_g17630, Cc01_g17640, Cc01_g17660, Cc01_g17680, Cc01_g17690, Cc01_g17700, Cc01_g17730, Cc01_g17740, Cc01_g17750, Cc01_g17760, Cc01_g17770, Cc01_g17780, Cc01_g17820, Cc01_g17870, Cc01_g17880, Cc01_g17930, Cc01_g17940, Cc01_g17980, Cc01_g17990, Cc01_g18010, Cc01_g18020, Cc01_g18040, Cc01_g18080,
Cc01_g18090, Cc01_g18140, Cc01_g18160, Cc01_g18220, Cc01_g18230, Cc01_g18250, Cc01_g18270, Cc01_g18290, Cc01_g18320, Cc01_g18390, Cc01_g18400, Cc01_g18410, Cc01_g18430, Cc01_g18440, Cc01_g18460, Cc01_g18480, Cc01_g18490, Cc01_g18500, Cc01_g18520, Cc01_g18530, Cc01_g18550, Cc01_g18640, Cc01_g18650, Cc01_g18660, Cc01_g18690,
Cc01_g18710, Cc01_g18720, Cc01_g18730, Cc01_g18740, Cc01_g18760, Cc01_g18780, Cc01_g18810, Cc01_g18820, Cc01_g18840, Cc01_g18850, Cc01_g18870, Cc01_g18880, Cc01_g18910, Cc01_g18930, Cc01_g18950, Cc01_g18990, Cc01_g19000, Cc01_g19030, Cc01_g19040, Cc01_g19050, Cc01_g19060, Cc01_g19080, Cc01_g19100, Cc01_g19140, Cc01_g19170,
Cc01_g19180, Cc01_g19190, Cc01_g19260, Cc01_g19300, Cc01_g19370, Cc01_g19390, Cc01_g19400, Cc01_g19410, Cc01_g19430, Cc01_g19460, Cc01_g19480, Cc01_g19490, Cc01_g19500, Cc01_g19510, Cc01_g19530, Cc01_g19550, Cc01_g19560, Cc01_g19600, Cc01_g19610, Cc01_g19620, Cc01_g19650, Cc01_g19700, Cc01_g19730, Cc01_g19740, Cc01_g19770,
Cc01_g19780, Cc01_g19820, Cc01_g19830, Cc01_g19850, Cc01_g19880, Cc01_g19890, Cc01_g19900, Cc01_g19930, Cc01_g19960, Cc01_g19970, Cc01_g19990, Cc01_g20010, Cc01_g20060, Cc01_g20070, Cc01_g20080, Cc01_g20100, Cc01_g20110, Cc01_g20120, Cc01_g20140, Cc01_g20150, Cc01_g20190, Cc01_g20200, Cc01_g20210, Cc01_g20250, Cc01_g20260,
Cc01_g20270, Cc01_g20280, Cc01_g20310, Cc01_g20320, Cc01_g20340, Cc01_g20360, Cc01_g20380, Cc01_g20410, Cc01_g20420, Cc01_g20430, Cc01_g20440, Cc01_g20460, Cc01_g20480, Cc01_g20510, Cc01_g20530, Cc01_g20540, Cc01_g20560, Cc01_g20630, Cc01_g20650, Cc01_g20660, Cc01_g20690, Cc01_g20700, Cc01_g20740, Cc01_g20760, Cc01_g20770,
Cc01_g20820, Cc01_g20830, Cc01_g20840, Cc01_g20920, Cc01_g20940, Cc01_g20950, Cc01_g20980, Cc01_g21000, Cc01_g21020, Cc01_g21030, Cc01_g21050, Cc01_g21060, Cc01_g21090, Cc01_g21100, Cc01_g21120, Cc01_g21140, Cc01_g21150, Cc01_g21160, Cc01_g21170, Cc01_g21180, Cc01_g21190, Cc01_g21200, Cc01_g21210, Cc01_g21220, Cc01_g21230,
Cc01_g21250, Cc01_g21260, Cc01_g21270, Cc01_g21280, Cc01_g21320, Cc01_g21340, Cc01_g21350, Cc01_g21360, Cc01_g21370, Cc01_g21400, Cc01_g21410, Cc01_g21420, Cc01_g21430, Cc01_g21440, Cc01_g21450, Cc01_g21490, Cc01_g21500, Cc01_g21510, Cc01_g21530, Cc01_g21550, Cc01_g21570, Cc01_g21580, Cc01_g21590, Cc01_g21600, Cc01_g21610,
Cc01_g21620, Cc01_g21640, Cc01_g21650, Cc01_g21660, Cc01_g21720, Cc01_g21730, Cc01_g21740, Cc01_g21760, Cc01_g21770, Cc01_g21790, Cc01_g21800, Cc01_g21810, Cc01_g21820, Cc01_g21840, Cc01_g21860, Cc01_g21870, Cc01_g21890, Cc01_g21900, Cc01_g21910, Cc01_g21950, Cc01_g21960, Cc01_g21980, Cc02_g00010, Cc02_g00020, Cc02_g00030,
Cc02_g00040, Cc02_g00080, Cc02_g00130, Cc02_g00140, Cc02_g00170, Cc02_g00190, Cc02_g00200, Cc02_g00220, Cc02_g00230, Cc02_g00250, Cc02_g00260, Cc02_g00270, Cc02_g00330, Cc02_g00340, Cc02_g00350, Cc02_g00360, Cc02_g00370, Cc02_g00380, Cc02_g00410, Cc02_g00420, Cc02_g00430, Cc02_g00440, Cc02_g00460, Cc02_g00470, Cc02_g00480,
Cc02_g00490, Cc02_g00500, Cc02_g00520, Cc02_g00530, Cc02_g00560, Cc02_g00570, Cc02_g00580, Cc02_g00680, Cc02_g00690, Cc02_g00700, Cc02_g00720, Cc02_g00740, Cc02_g00750, Cc02_g00760, Cc02_g00770, Cc02_g00790, Cc02_g00800, Cc02_g00840, Cc02_g00890, Cc02_g00940, Cc02_g00950, Cc02_g00980, Cc02_g00990, Cc02_g01000, Cc02_g01050
